Nucleotide excision repair - Cheilinus undulatus (humphead wrasse)
KEGG pathway cud03420
Organism: Cheilinus undulatus (humphead wrasse) (Eukaryotes > Animals > Fishes > other Teleostei)
Derived from the reference map by orthology, which does not show that the pathway is active here.
Class: Genetic Information Processing > Replication and repair

Nucleotide excision repair (NER) is a mechanism to recognize and repair bulky DNA damage caused by compounds, environmental carcinogens, and exposure to UV-light. In humans hereditary defects in the NER pathway are linked to at least three diseases: xeroderma pigmentosum (XP), Cockayne syndrome (CS), and trichothiodystrophy (TTD). The repair of damaged DNA involves at least 30 polypeptides within two different sub-pathways of NER known as transcription-coupled repair (TCR-NER) and global genome repair (GGR-NER). TCR refers to the expedited repair of lesions located in the actively transcribed strand of genes by RNA polymerase II (RNAP II). In GGR-NER the first step of damage recognition involves XPC-hHR23B complex together with XPE complex (in prokaryotes, uvrAB complex). The following steps of GGR-NER and TCR-NER are similar.

Genes
- cdk7 (121510346): cyclin-dependent kinase 7 [K02202; EC 2.7.11.22, 2.7.11.23]
- pole (121509899): DNA polymerase epsilon catalytic subunit A [K02324; EC 2.7.7.7]
- pole2 (121526346): DNA polymerase epsilon subunit 2 isoform X1 [K02325; EC 2.7.7.7]
- pole3 (121513985): DNA polymerase epsilon subunit 3 [K02326; EC 2.7.7.7]
- pold1 (121529056): DNA polymerase delta catalytic subunit [K02327; EC 2.7.7.7]
- pold2 (121509432): DNA polymerase delta subunit 2 [K02328]
- polr2a (121504102): DNA-directed RNA polymerase II subunit RPB1 [K03006; EC 2.7.7.6]
- polr2l (121513941): DNA-directed RNA polymerases I, II, and III subunit RPABC5 [K03007]
- polr2j (121529329): DNA-directed RNA polymerase II subunit RPB11 [K03008]
- polr2k (121523368): DNA-directed RNA polymerases I, II, and III subunit RPABC4 [K03009]
- polr2b (121516164): DNA-directed RNA polymerase II subunit RPB2 [K03010; EC 2.7.7.6]
- polr2c (121514595): DNA-directed RNA polymerase II subunit RPB3 [K03011]
- polr2d (121517651): DNA-directed RNA polymerase II subunit RPB4 [K03012]
- polr2eb (121512405): DNA-directed RNA polymerases I, II, and III subunit RPABC1 [K03013]
- polr2f (121503515): DNA-directed RNA polymerases I, II, and III subunit RPABC2 [K03014]
- polr2g (121516097): DNA-directed RNA polymerase II subunit RPB7 [K03015]
- polr2h (121512485): DNA-directed RNA polymerases I, II, and III subunit RPABC3 [K03016]
- gtf2h1 (121515760): transcription initiation factor TFIIH subunit 1 [K03141]
- gtf2h2 (121509264): transcription initiation factor TFIIH subunit 2 [K03142]
- gtf2h3 (121509240): transcription initiation factor TFIIH subunit 3 [K03143]
- gtf2h4 (121524501): transcription initiation factor TFIIH subunit 4 [K03144]
- pold3 (121520350): DNA polymerase delta subunit 3 [K03504]
- pold4 (121508557): DNA polymerase delta subunit 4 [K03505]
- pole4 (121512515): DNA polymerase epsilon subunit 4 [K03506; EC 2.7.7.7]
- rbx1 (121529177): E3 ubiquitin-protein ligase RBX1 [K03868; EC 2.3.2.32]
- pcna (121509234): proliferating cell nuclear antigen [K04802]
- ccnh (121509612): cyclin H [K06634]
- 121518482: replication protein A 70 kDa DNA-binding subunit-like [K07466]
- rpa1 (121523765): replication protein A 70 kDa DNA-binding subunit [K07466]
- ddb2 (121515051): DNA damage-binding protein 2 [K10140]
- ercc8 (121509316): DNA excision repair protein ERCC-8 [K10570]
- cul4a (121510213): cullin 4 [K10609]
- cul4b (121516528): cullin 4 [K10609]
- ddb1 (121508478): DNA damage-binding protein 1 [K10610]
- rpa2 (121514011): replication factor A2 [K10739]
- 121524163: replication factor A2 [K10739]
- rpa3 (121524347): replication factor A3 [K10740]
- lig1 (121520580): DNA ligase 1 [K10747; EC 6.5.1.1, 6.5.1.6, 6.5.1.7]
- rfc1 (121508953): replication factor C subunit 1 [K10754]
- rfc4 (121512381): replication factor C subunit 4 [K10755]
- rfc2 (121517598): replication factor C subunit 2 [K10755]
- rfc5 (121510116): replication factor C subunit 5 [K10756]
- rfc3 (121518867): replication factor C subunit 3 [K10756]
- xpc (121518190): xeroderma pigmentosum group C-complementing protein [K10838]
- rad23ab (121512397): UV excision repair protein RAD23 [K10839]
- rad23b (121525061): UV excision repair protein RAD23 [K10839]
- rad23aa (121529092): UV excision repair protein RAD23 [K10839]
- cetn2 (121516389): caltractin [K10840]
- ercc6 (121511116): DNA excision repair protein ERCC-6 [K10841]
- mnat1 (121525771): CDK-activating kinase assembly factor MAT1 [K10842]
- ercc3 (121513394): general transcription and DNA repair factor IIH helicase subunit XPB [K10843; EC 5.6.2.4]
- ercc2 (121515392): general transcription and DNA repair factor IIH helicase subunit XPD [K10844; EC 5.6.2.3]
- gtf2h5 (121521562): TFIIH basal transcription factor complex TTD-A subunit [K10845]
- ercc5 (121506993): DNA excision repair protein ERCC-5 [K10846]
- xpa (121507929): DNA-repair protein complementing XP-A cells [K10847]
- ercc4 (121527874): DNA excision repair protein ERCC-4 [K10848; EC 3.1.-.-]
- ercc1 (121522788): DNA excision repair protein ERCC-1 [K10849]
- polr2m (121510880): DNA-directed RNA polymerase II subunit GRINL1A [K21987]
- uvssa (121516401): UV-stimulated scaffold protein A [K23720]
